Developmental Biology

Organism: Dictyostelium discoideum
Source: Reactome R-DDI-1266738

Inferred computationally, by protein orthology, from the curated human pathway; names of forms and residue numbers follow that pathway's proteins.

Sub-pathways:
- Myogenesis
- MITF-M-regulated melanocyte development
- Nervous system development
- Keratinization

Participating genes (sub-pathways included) (35): DDB_G0268740, DDB_G0268964, DDB_G0268966, DDB_G0271402, DDB_G0277449, DDB_G0280557, DDB_G0280643, DDB_G0280855, DDB_G0289439, DDB_G0291926, ap1b1, ap2a1-1, ap2s1, apm2, argS2, aspS1, chcA, clc, glkA, glnS, hspD, ileS, leuS, lysS, mef2A, metS, nek4, pakA, pakB, pakC, pakD, proS, rac1A, sir2D, srfD